Organism: Spirodela polyrhiza
Source: MapMan bin assignment (MapMan store resource 545)

Genes assigned to this bin (2):
- spipo4g0058100
- spipo9g0059300

MapMan bin: Cell wall organisation > cutin and suberin > alkyl-hydrocinnamate biosynthesis > hydroxycinnamoyl-CoA acyltransferase
Identifier: 21.9.2.1
Parent bin: Cell wall organisation > cutin and suberin > alkyl-hydrocinnamate biosynthesis
